# Thiosulfate Disproportionation III (SMP0478497, PW500214)

Organism: Parabacteroides sp. D13
Category: Metabolite Pathway / Metabolic
Propagated by homology from SMP0002072

## Proteins
Oxidoreductase; GDP-mannose 4,6-dehydratase; Spermidine/putrescine import ATP-binding protein PotA

## Genes in the diagram
HMPREF0619_02385, HMPREF0619_03963, gmd, HMPREF0619_01251, potA

## Compounds and other labels in the diagram
Adenosine diphosphate; Adenosine triphosphate; Disulfide ; Hydrogen cyanide; Hydrogen Ion; Phosphate; Protein; Pyridine; Sulfite; Thiocyanate; Thiosulfate; Water

## Summary
Thiosulfate sulfurtransferase (also known as rhodanese) can facilitate the transfer of a sulfur atom from sulfur donors to nucleophilic sulfur acceptors, and it has been found in many major phyla (prokaryotic and eukaryotic). The role of thiosulfate sulfurtransferase might be the detoxification of cyanide in both bacteria and mammals, or it might also involve in formation of prosthetic groups in iron-sulfur proteins. In this pathway, thiosulfate and hydrogen cyanide have been catalyzed by thiosulfate sulfurtransferase to form thiocyanate and sulfite. Sulfite is used in later sulfur metabolism.